A KEGG organism pathway
Organism: Legionella lansingensis (Prokaryotes > Bacteria > other Gammaproteobacteria > Legionella)
Derived from the reference map by orthology, which does not show that the pathway is active here.

[Reactions]
- 4-Hydroxy-2-oxopentanoate => Acetaldehyde + Pyruvate. Acetaldehyde + Pyruvate <=> 4-Hydroxy-2-oxopentanoate (R00750, EC 4.1.3.39). Catalysed by 4-hydroxy 2-oxovalerate aldolase: bphI (44548918_00735).
- 3-Oxoadipyl-CoA => Succinyl-CoA + Acetyl-CoA. Succinyl-CoA + Acetyl-CoA <=> CoA + 3-Oxoadipyl-CoA (R00829, EC 2.3.1.16). Catalysed by acetyl-CoA acyltransferase: fadA (44548918_01116).
- 2-Carboxy-2,5-dihydro-5-oxofuran-2-acetate <=> 2-Oxo-2,3-dihydrofuran-5-acetate. 2-Carboxy-2,5-dihydro-5-oxofuran-2-acetate <=> 2-Oxo-2,3-dihydrofuran-5-acetate + CO2 (R03470, EC 4.1.1.44). Catalysed by 4-carboxymuconolactone decarboxylase: 44548918_02636.
- 3-Hydroxypimeloyl-CoA => 3-Oxopimeloyl-CoA. 3-Hydroxypimeloyl-CoA + NAD+ <=> 3-Oxopimeloyl-CoA + NADH + H+ (R05305, EC 1.1.1.35). Catalysed by 3-hydroxyacyl-CoA dehydrogenase / enoyl-CoA hydratase / 3-hydroxybutyryl-CoA epimerase: yfcX (44548918_01189); 3-hydroxyacyl-CoA dehydrogenase: fadB (44548918_01115).
- 3-Oxopimeloyl-CoA => Glutaryl-CoA. 3-Oxopimeloyl-CoA + CoA <=> Glutaryl-CoA + Acetyl-CoA (R05586, EC 2.3.1.16). Catalysed by acetyl-CoA acyltransferase: fadA.
- Glutaryl-CoA => Crotonoyl-CoA. Glutaryl-CoA + Electron-transferring flavoprotein <=> Crotonoyl-CoA + Reduced electron-transferring flavoprotein + CO2 (R02488, EC 1.3.8.6). Catalysed by glutaryl-CoA dehydrogenase: 44548918_02380.
- Crotonoyl-CoA => (S)-3-Hydroxybutanoyl-CoA. (S)-3-Hydroxybutanoyl-CoA <=> Crotonoyl-CoA + H2O (R03026, EC 4.2.1.17). Catalysed by 3-hydroxyacyl-CoA dehydrogenase / enoyl-CoA hydratase / 3-hydroxybutyryl-CoA epimerase: yfcX.
- Acetoacetyl-CoA => Acetyl-CoA. 2 Acetyl-CoA <=> CoA + Acetoacetyl-CoA (R00238, EC 2.3.1.16, 2.3.1.9). Catalysed by acetyl-CoA C-acetyltransferase: pcaF (44548918_01188), fadI (44548918_01966), paaJ (44548918_02053); acetyl-CoA acyltransferase: fadA.

The pathway described above: Benzoate degradation - Legionella lansingensis
KEGG pathway llg00362
Class: Metabolism > Xenobiotics biodegradation and metabolism
